# Protein modification > phosphorylation > protein serine/threonine phosphatase superfamily > PPP Fe-Zn-dependent phosphatase families > PP5-class phosphatase

Organism: Oryza brachyantha
Source: MapMan bin assignment (PLAZA 5.0)

Genes assigned to this bin (1):
- LOC102722396 (serine/threonine-protein phosphatase 5)

Identifier: 18.4.25.1.4
Parent bin: Protein modification > phosphorylation > protein serine/threonine phosphatase superfamily > PPP Fe-Zn-dependent phosphatase families
